methyl tert-butyl ether degradation in Paragemmobacter aquarius
Subsystem of Gemmobacter-aquarius (paromita98/RECONSTRUCTION-OF-GENOME-SCALE-METABOLIC-MODEL), a genome-scale metabolic model of Paragemmobacter aquarius. It holds 21 reactions and 5 genes.

1. Acetyl-CoA:acetyl-CoA C-acetyltransferase (rxn00178_c0), EC 2.3.1.9
   2 Acetyl-CoA <=> CoA + Acetoacetyl-CoA  (cytosol)
   Genes: NZ_CP028918_1_103069_101873 or NZ_CP028918_1_300559_301755 or NZ_CP028918_1_3120854_3119691 or NZ_CP028918_1_3271499_3272707
   KEGG R00238; MetaNetX MNXR95194

2. (S)-3-Hydroxybutanoyl-CoA:NAD+ oxidoreductase (rxn01451_c0), EC 1.1.1.35
   NAD + (S)-3-Hydroxybutyryl-CoA <=> H+ + NADH + Acetoacetyl-CoA  (cytosol)
   Genes: NZ_CP028918_1_3273665_3275830
   KEGG R01975; MetaNetX MNXR100541

3. butanoyl-CoA:acetyl-CoA C-butanoyltransferase (rxn00874_c0), EC 2.3.1.9, 2.3.1.16
   Acetyl-CoA + Butyryl-CoA <=> CoA + 3-Oxohexanoyl-CoA  (cytosol)
   KEGG R01177; MetaNetX MNXR95196

4. (S)-Hydroxyhexanoyl-CoA:NAD+ oxidoreductase (rxn03249_c0), EC 1.1.1.35
   NAD + (S)-Hydroxyhexanoyl-CoA <=> H+ + NADH + 3-Oxohexanoyl-CoA  (cytosol)
   Genes: NZ_CP028918_1_3273665_3275830
   KEGG R04748; MetaNetX MNXR100543

5. (S)-3-Hydroxyhexadecanoyl-CoA:NAD+ oxidoreductase (rxn03239_c0), EC 1.1.1.35
   NAD + (S)-3-Hydroxyhexadecanoyl-CoA <=> H+ + NADH + 3-Oxopalmitoyl-CoA  (cytosol)
   Genes: NZ_CP028918_1_3273665_3275830
   KEGG R04737; MetaNetX MNXR100548

6. (S)-3-Hydroxydodecanoyl-CoA:NAD+ oxidoreductase (rxn03242_c0), EC 1.1.1.35
   NAD + (S)-3-Hydroxydodecanoyl-CoA <=> H+ + NADH + 3-Oxododecanoyl-CoA  (cytosol)
   Genes: NZ_CP028918_1_3273665_3275830
   KEGG R04741; MetaNetX MNXR100546

7. (S)-Hydroxydecanoyl-CoA:NAD+ oxidoreductase (rxn03244_c0), EC 1.1.1.35
   NAD + (S)-Hydroxydecanoyl-CoA <=> H+ + NADH + 3-Oxodecanoyl-CoA  (cytosol)
   Genes: NZ_CP028918_1_3273665_3275830
   KEGG R04743; MetaNetX MNXR100545

8. (S)-Hydroxyoctanoyl-CoA:NAD+ oxidoreductase (rxn03246_c0), EC 1.1.1.35
   NAD + (S)-Hydroxyoctanoyl-CoA <=> H+ + NADH + 3-Oxooctanoyl-CoA  (cytosol)
   Genes: NZ_CP028918_1_3273665_3275830
   KEGG R04745; MetaNetX MNXR100544

9. 3alpha,7alpha,24-trihydroxy-5beta-cholestanoyl-CoA:NAD+ oxidoreductase (rxn03287_c0), EC 1.1.1.35
   NAD + 3alpha,7alpha,24-Trihydroxy-5beta-cholestanoyl-CoA <=> H+ + NADH + 3alpha,7alpha-Dihydroxy-5beta-24-oxocholestanoyl-CoA  (cytosol)
   Genes: NZ_CP028918_1_3273665_3275830
   KEGG R04810; MetaNetX MNXR109134

10. 3alpha,7alpha,12alpha,24-tetrahydroxy-5beta-cholestanoyl-CoA:NAD+ oxidoreductase (rxn03289_c0), EC 1.1.1.35
   NAD + 3alpha,7alpha,12alpha,24-Tetrahydroxy-5beta-cholestanoyl-CoA <=> H+ + NADH + 3alpha,7alpha,12alpha-Trihydroxy-5beta-24-oxocholestanoyl-CoA  (cytosol)
   Genes: NZ_CP028918_1_3273665_3275830
   KEGG R04812; MetaNetX MNXR109136

11. 3alpha,7alpha,12alpha,24-tetrahydroxy-5beta-cholestanoyl-CoA:NAD+ oxidoreductase (rxn15495_c0), EC 1.1.1.35
   NAD + (24R,25R)-3alpha,7alpha,12alpha,24-Tetrahydroxy-5beta-cholestan-26- oyl-CoA <=> H+ + NADH + 3alpha,7alpha,12alpha-Trihydroxy-5beta-24-oxocholestanoyl-CoA  (cytosol)
   Genes: NZ_CP028918_1_3273665_3275830

12. (3S)-3-Hydroxyacyl-CoA:NAD+ oxidoreductase (rxn03860_c0), EC 1.1.1.35
   NAD + (Hydroxymethylphenyl)succinyl-CoA <=> H+ + NADH + Benzoylsuccinyl-CoA  (cytosol)
   Genes: NZ_CP028918_1_3273665_3275830
   KEGG R05575; MetaNetX MNXR109693

13. (S)-3-hydroxyacyl-CoA:NAD+ oxidoreductase (rxn04750_c0), EC 1.1.1.35
   H+ + NADH + 3-Oxoadipyl-CoA => NAD + (3S)-3-Hydroxyadipyl-CoA  (cytosol)
   Genes: NZ_CP028918_1_3273665_3275830
   KEGG R06941; MetaNetX MNXR100555

14. (3S)-3-Hydroxyacyl-CoA:NAD+ oxidoreductase (rxn06037_c0), EC 1.1.1.35
   NAD + (S)-3-Hydroxyacyl-CoA <=> H+ + NADH + 3-Oxoacyl-CoA  (cytosol)
   Genes: NZ_CP028918_1_3273665_3275830
   KEGG R01778; MetaNetX MNXR100551

15. (S)-3-Hydroxytetradecanoyl-CoA:NAD+ oxidoreductase (rxn06777_c0), EC 1.1.1.35
   H+ + NADH + 3-Oxotetradecanoyl-CoA => NAD + (S)-3-Hydroxytetradecanoyl-CoA  (cytosol)
   Genes: NZ_CP028918_1_3273665_3275830
   KEGG R04739; MetaNetX MNXR100547

16. rxn07680 (rxn07680_c0), EC 1.1.1.35
   NAD + 3-Hydroxy-OPC8-CoA <=> H+ + NADH + 3-Oxo-OPC8-CoA  (cytosol)
   Genes: NZ_CP028918_1_3273665_3275830
   KEGG R07890; MetaNetX MNXR111473

17. rxn07684 (rxn07684_c0), EC 1.1.1.35
   NAD + 3-Hydroxy-OPC6-CoA <=> H+ + NADH + 3-Oxo-OPC6-CoA  (cytosol)
   Genes: NZ_CP028918_1_3273665_3275830
   KEGG R07894; MetaNetX MNXR111477

18. rxn07688 (rxn07688_c0), EC 1.1.1.35
   NAD + 3-Hydroxy-OPC4-CoA <=> H+ + NADH + 3-Oxo-OPC4-CoA  (cytosol)
   Genes: NZ_CP028918_1_3273665_3275830
   KEGG R07898; MetaNetX MNXR111481

19. 3-hydroxy-5-methylhex-4-enoyl-CoA:NAD+ oxidoreductase (rxn07883_c0), EC 1.1.1.35
   NAD + 3-Hydroxy-5-methylhex-4-enoyl-CoA <=> H+ + NADH + 5-Methyl-3-oxo-4-hexenoyl-CoA  (cytosol)
   Genes: NZ_CP028918_1_3273665_3275830
   KEGG R08094; MetaNetX MNXR111673

20. 3-hydroxyacyl-CoA dehydrogenase (3-oxooctadecanoyl-CoA) (rxn08700_c0), EC 1.1.1.35
   NAD + (S)-3-Hydroxyoctadecanoyl-CoA => H+ + NADH + 3-Oxostearoyl-CoA  (cytosol)
   Genes: NZ_CP028918_1_3273665_3275830

21. 3-Hydroxy-2-methylpropanoate:NAD+ oxidoreductase (rxn15510_c0), EC 1.1.1.35
   NAD + (2R)-3-hydroxy-2-methylpropanoate <=> H+ + NADH + (2S)-2-methyl-3-oxopropanoate  (cytosol)
   Genes: NZ_CP028918_1_3273665_3275830